Pathway: Terpenoid backbone biosynthesis - Paracoccus saliphilus
KEGG pathway psap00900
Organism: Paracoccus saliphilus (Prokaryotes > Bacteria > Alphaproteobacteria > Paracoccus)
The steps and any description are KEGG's general ones. This genome's genes are matched to them by orthology.
Class: Metabolism > Metabolism of terpenoids and polyketides

[C5 isoprenoid biosynthesis, non-mevalonate pathway (module M00096, partly present)]
1) D-Glyceraldehyde 3-phosphate + Pyruvate <=> 1-Deoxy-D-xylulose 5-phosphate. Pyruvate + D-Glyceraldehyde 3-phosphate <=> 1-Deoxy-D-xylulose 5-phosphate + CO2 (R05636, EC 2.2.1.7). Catalysed by 1-deoxy-D-xylulose-5-phosphate synthase: JHX88_06655.
2) 1-Deoxy-D-xylulose 5-phosphate => 2-C-Methyl-D-erythritol 4-phosphate. 2-C-Methyl-D-erythritol 4-phosphate + NADP+ <=> 1-Deoxy-D-xylulose 5-phosphate + NADPH + H+ (R05688, EC 1.1.1.267). Catalysed by 1-deoxy-D-xylulose-5-phosphate reductoisomerase: JHX88_04610.
3) 2-C-Methyl-D-erythritol 4-phosphate => 4-(Cytidine 5'-diphospho)-2-C-methyl-D-erythritol. 2-C-Methyl-D-erythritol 4-phosphate + CTP <=> 4-(Cytidine 5'-diphospho)-2-C-methyl-D-erythritol + Diphosphate (R05633, EC 2.7.7.60). Catalysed by 2-C-methyl-D-erythritol 4-phosphate cytidylyltransferase / 2-C-methyl-D-erythritol 2,4-cyclodiphosphate synthase: JHX88_09560.
4) 4-(Cytidine 5'-diphospho)-2-C-methyl-D-erythritol => 2-Phospho-4-(cytidine 5'-diphospho)-2-C-methyl-D-erythritol. 4-(Cytidine 5'-diphospho)-2-C-methyl-D-erythritol + ATP <=> 2-Phospho-4-(cytidine 5'-diphospho)-2-C-methyl-D-erythritol + ADP (R05634, EC 2.7.1.148). Catalysed by 4-diphosphocytidyl-2-C-methyl-D-erythritol kinase: JHX88_05770.
5) 2-Phospho-4-(cytidine 5'-diphospho)-2-C-methyl-D-erythritol => 2-C-Methyl-D-erythritol 2,4-cyclodiphosphate. 2-Phospho-4-(cytidine 5'-diphospho)-2-C-methyl-D-erythritol <=> 2-C-Methyl-D-erythritol 2,4-cyclodiphosphate + CMP (R05637, EC 4.6.1.12). Catalysed by 2-C-methyl-D-erythritol 4-phosphate cytidylyltransferase / 2-C-methyl-D-erythritol 2,4-cyclodiphosphate synthase: JHX88_09560.
6) 2-C-Methyl-D-erythritol 2,4-cyclodiphosphate => 1-Hydroxy-2-methyl-2-butenyl 4-diphosphate. 2-C-Methyl-D-erythritol 2,4-cyclodiphosphate + 2 Reduced ferredoxin <=> 1-Hydroxy-2-methyl-2-butenyl 4-diphosphate + H2O + 2 Oxidized ferredoxin (R08689, EC 1.17.7.1). Catalysed by (E)-4-hydroxy-3-methylbut-2-enyl-diphosphate synthase: ispG (JHX88_11765). Alternatively: 1-Hydroxy-2-methyl-2-butenyl 4-diphosphate + H2O + Oxidized flavodoxin <=> 2-C-Methyl-D-erythritol 2,4-cyclodiphosphate + Reduced flavodoxin (R10859, EC 1.17.7.3). Catalysed by (E)-4-hydroxy-3-methylbut-2-enyl-diphosphate synthase: ispG.
7) 1-Hydroxy-2-methyl-2-butenyl 4-diphosphate => Isopentenyl diphosphate. 1-Hydroxy-2-methyl-2-butenyl 4-diphosphate + 2 Reduced ferredoxin + 2 H+ <=> Isopentenyl diphosphate + 2 Oxidized ferredoxin + H2O (R05884, EC 1.17.7.4). Catalysed by 4-hydroxy-3-methylbut-2-en-1-yl diphosphate reductase: ispH (JHX88_12785).
8) Isopentenyl diphosphate <=> Dimethylallyl diphosphate. Reaction R01123. No gene is listed for this step.

[C10-C20 isoprenoid biosynthesis, bacteria (module M00364, partly present)]
1) Dimethylallyl diphosphate + Isopentenyl diphosphate => Geranyl diphosphate. Dimethylallyl diphosphate + Isopentenyl diphosphate <=> Diphosphate + Geranyl diphosphate (R01658, EC 2.5.1.1). Catalysed by farnesyl diphosphate synthase: JHX88_06650.
2) Geranyl diphosphate + Isopentenyl diphosphate => trans,trans-Farnesyl diphosphate. Geranyl diphosphate + Isopentenyl diphosphate <=> Diphosphate + trans,trans-Farnesyl diphosphate (R02003, EC 2.5.1.10). Catalysed by farnesyl diphosphate synthase: JHX88_06650.
3) trans,trans-Farnesyl diphosphate + Isopentenyl diphosphate => Geranylgeranyl diphosphate. Reaction R02061. No gene is listed for this step.

[Further reactions]
  Acetyl-CoA <=> Acetoacetyl-CoA. 2 Acetyl-CoA <=> CoA + Acetoacetyl-CoA (R00238, EC 2.3.1.16, 2.3.1.9). Catalysed by acetyl-CoA C-acetyltransferase: JHX88_01010, JHX88_01605, JHX88_13275, JHX88_13980, JHX88_18880, JHX88_19975, JHX88_14960.
  1-Hydroxy-2-methyl-2-butenyl 4-diphosphate => Dimethylallyl diphosphate. Dimethylallyl diphosphate + 2 Oxidized ferredoxin + H2O <=> 1-Hydroxy-2-methyl-2-butenyl 4-diphosphate + 2 Reduced ferredoxin + 2 H+ (R08210, EC 1.17.7.4). Catalysed by 4-hydroxy-3-methylbut-2-en-1-yl diphosphate reductase: ispH.
  trans,trans-Farnesyl diphosphate => di-trans,poly-cis-Undecaprenyl diphosphate. trans,trans-Farnesyl diphosphate + 8 Isopentenyl diphosphate <=> di-trans,poly-cis-Undecaprenyl diphosphate + 8 Diphosphate (R06447, EC 2.5.1.31). Catalysed by undecaprenyl diphosphate synthase: uppS (JHX88_04600).
  trans,trans-Farnesyl diphosphate => all-trans-Octaprenyl diphosphate. trans,trans-Farnesyl diphosphate + 5 Isopentenyl diphosphate <=> all-trans-Octaprenyl diphosphate + 5 Diphosphate (R09248, EC 2.5.1.90). Catalysed by octaprenyl-diphosphate synthase: JHX88_18905.
